A KEGG organism pathway
Organism: Isoptericola halotolerans (Prokaryotes > Bacteria > Actinomycetota > Isoptericola)
The steps and any description are KEGG's general ones. This genome's genes are matched to them by orthology.
Only part of this genome's gene assignments is listed here.

Reactions:
  2-Oxo-3-hydroxy-4-phosphobutanoate <=> O-Phospho-4-hydroxy-L-threonine. O-Phospho-4-hydroxy-L-threonine + 2-Oxoglutarate <=> 2-Oxo-3-hydroxy-4-phosphobutanoate + L-Glutamate (R05085, EC 2.6.1.52). Catalysed by phosphoserine aminotransferase: serC (UQW22_09125).
  D-Ribose 5-phosphate + D-Glyceraldehyde 3-phosphate + L-Glutamine => Pyridoxal phosphate. D-Ribose 5-phosphate + D-Glyceraldehyde 3-phosphate + L-Glutamine <=> Pyridoxal phosphate + L-Glutamate + 3 H2O + Orthophosphate (R10089, EC 4.3.3.6). Catalysed by pyridoxal 5'-phosphate synthase pdxS subunit: pdxS (UQW22_14120); pyridoxal 5'-phosphate synthase pdxT subunit: pdxT (UQW22_14160).
  O-Phospho-4-hydroxy-L-threonine => 4-Hydroxy-L-threonine. O-Phospho-4-hydroxy-L-threonine + H2O <=> 4-Hydroxy-L-threonine + Orthophosphate (R05086, EC 4.2.3.1). Catalysed by threonine synthase: thrC (UQW22_11090).

Name of this pathway: Vitamin B6 metabolism - Isoptericola halotolerans
KEGG pathway iha00750
Class: Metabolism > Metabolism of cofactors and vitamins

Modules complete in this genome:
  Pyridoxal phosphate biosynthesis, R5P + glyceraldehyde-3P + glutamine => pyridoxal-P (M00916)
